Organism: Humulus lupulus var. lupulus

Inferred computationally, by protein orthology, from the curated rice pathway; names of forms and residue numbers follow that pathway's proteins.

Steps (the source gives no order; links and order are inferred where one step's product is used by another), forming a cycle whose starting point here is arbitrary:

Step 1. Fe(III)-DMA influx through YSL15 membrane transporter
Fe(III)-DMA [extracellular region] → Fe(III)-DMA [cytosol]
Where:
  Fe(III)-DMA = complex of 2'-deoxymugineic acid, Fe3+
Followed by: step 2

Step 2. Export of Fe(III)-DMA from xylem cell to extracellular space
Fe(III)-DMA [cytosol] → Fe(III)-DMA [extracellular region]
Followed by: step 1, step 3, step 4

Step 3. Fe(III)-DMA influx through YSL16 membrane transporter
Fe(III)-DMA [extracellular region] → Fe(III)-DMA [cytosol]
Catalysed by: Homologues of YSL15 [plasma membrane], iron chelate transmembrane transporter activity
Where:
  Homologues of YSL15 = any of HUMLU_pri_001492F.g9.t1, HUMLU_pri_001492F.g11.t1, HUMLU_pri_002949F.g40.t1, HUMLU_pri_002949F.g37.t1, HUMLU_pri_002949F.g38.t1, HUMLU_pri_001492F.g10.t1
Followed by: step 2

Step 4. Import of Fe(III)-DMA from extracellular space to phloem cell
Fe(III)-DMA [extracellular region] → Fe(III)-DMA [cytosol]
Followed by: step 2

Step 5. Export of Fe(II)-NA from xylem cell to extracellular space
Fe(II)-NA [cytosol] → Fe(II)-NA [extracellular region]
Where:
  Fe(II)-NA = complex of nicotianamine, Fe2+
  nicotianamine = (S,S,S)-nicotianamine
Followed by: step 6

Step 6. Import of Fe(II)-NA from extracelluar space to phloem cell
Fe(II)-NA [extracellular region] → Fe(II)-NA [cytosol]
Catalysed by: Homologues of YSL15 [plasma membrane], iron-nicotianamine transmembrane transporter activity
Followed by: step 5

Step 7. DMA efflux mediated by TOM1
2'-deoxymugineic acid [cytosol] → 2'-deoxymugineic acid [extracellular region]
Catalysed by: Homologues of TOM2 [plasma membrane], transmembrane transporter activity
Where:
  Homologues of TOM2 = any of HUMLU_pri_000264F.g12.t1, HUMLU_pri_007178F.g6.t3, HUMLU_pri_000269F.g33.t1, HUMLU_pri_005854F.g1.t1, HUMLU_pri_000220F.g47.t1, HUMLU_pri_000902F.g17.t1, HUMLU_pri_002449F.g3.t2, HUMLU_pri_000902F.g5.t1, HUMLU_pri_010362F.g3.t1, HUMLU_pri_000038F.g66.t1, HUMLU_pri_002449F.g12.t1, HUMLU_pri_002398F.g19.t1, HUMLU_pri_003093F.g10.t2, HUMLU_pri_003272F.g16.t2, HUMLU_pri_001830F.g18.t1, HUMLU_pri_004226F.g8.t2, HUMLU_pri_002606F.g20.t1, HUMLU_pri_000902F.g7.t1, HUMLU_pri_003616F.g10.t1, HUMLU_pri_000220F.g42.t1, HUMLU_pri_001162F.g57.t1

Step 8. Fe(II) influx through IRT1 membrane transporter
Fe2+ [extracellular region] → Fe2+ [cytosol]

Step 9. Fe(II) influx through NRAMP1 membrane transporter
Fe2+ [extracellular region] → Fe2+ [cytosol]
Catalysed by: Homologues of NRAMP1 [plasma membrane], iron ion transmembrane transporter activity
Where:
  Homologues of NRAMP1 = any of HUMLU_pri_005521F.g24.t1, HUMLU_pri_004365F.g12.t1, HUMLU_pri_004655F.g11.t1, HUMLU_pri_004894F.g7.t2, HUMLU_pri_002800F.g7.t1

Step 10. Export of Fe(II) from xylem cell to extracellular space
Fe2+ [cytosol] → Fe2+ [extracellular region]

Step 11. Import of Fe(II) from extracellular space to phloem cell
Fe2+ [extracellular region] → Fe2+ [cytosol]
Catalysed by: Homologues of IRT1 [plasma membrane], zinc ion transmembrane transporter activity
Where:
  Homologues of IRT1 = any of HUMLU_pri_003275F.g1.t1, HUMLU_pri_001240F.g8.t1, HUMLU_pri_002552F.g10.t1

Step 12. DMA efflux mediated by TOM2
2'-deoxymugineic acid [cytosol] → 2'-deoxymugineic acid [extracellular region]
Catalysed by: Homologues of TOM2 [plasma membrane], transmembrane transporter activity

Members (35): HUMLU_pri_000038F.g66.t1, HUMLU_pri_000220F.g42.t1, HUMLU_pri_000220F.g47.t1, HUMLU_pri_000264F.g12.t1, HUMLU_pri_000269F.g33.t1, HUMLU_pri_000902F.g17.t1, HUMLU_pri_000902F.g5.t1, HUMLU_pri_000902F.g7.t1, HUMLU_pri_001162F.g57.t1, HUMLU_pri_001240F.g8.t1, HUMLU_pri_001492F.g10.t1, HUMLU_pri_001492F.g11.t1, HUMLU_pri_001492F.g9.t1, HUMLU_pri_001830F.g18.t1, HUMLU_pri_002398F.g19.t1, HUMLU_pri_002449F.g12.t1, HUMLU_pri_002449F.g3.t2, HUMLU_pri_002552F.g10.t1, HUMLU_pri_002606F.g20.t1, HUMLU_pri_002800F.g7.t1, HUMLU_pri_002949F.g37.t1, HUMLU_pri_002949F.g38.t1, HUMLU_pri_002949F.g40.t1, HUMLU_pri_003093F.g10.t2, HUMLU_pri_003272F.g16.t2, HUMLU_pri_003275F.g1.t1, HUMLU_pri_003616F.g10.t1, HUMLU_pri_004226F.g8.t2, HUMLU_pri_004365F.g12.t1, HUMLU_pri_004655F.g11.t1, HUMLU_pri_004894F.g7.t2, HUMLU_pri_005521F.g24.t1, HUMLU_pri_005854F.g1.t1, HUMLU_pri_007178F.g6.t3, HUMLU_pri_010362F.g3.t1

These steps make up the pathway: Iron uptake and transport in root vascular system
Plant Reactome R-HLP-9025727; GO: iron ion transport (GO:0006826)

Parent pathway: Response to iron deficiency